L-isoleucine biosynthesis in Nocardia terrae

Class: Amino-acid biosynthesis. Proteins placed by automatic annotation (unreviewed entries).

Sub-pathway: 2-oxobutanoate from L-threonine
Step 1 of 1: threonine ammonia-lyase (EC 4.3.1.19). Genes: ilvA (GPX89_33185, A0A7K1V602)
  L-threonine = 2-oxobutanoate + NH4(+) [RHEA:22108]

Sub-pathway: L-isoleucine from 2-oxobutanoate
Step 1 of 4: acetolactate synthase (EC 2.2.1.6). Genes: GPX89_00545 (A0A7K1UNI3), GPX89_01730 (A0A7K1UNP1), ilvN (GPX89_04195, A0A7K1UQ17), GPX89_04190 (A0A7K1UQ19), GPX89_22725 (A0A7K1V1M4), iolD (GPX89_27270, A0A7K1V353), gcl (GPX89_28990, A0A7K1V3S0)
  2 pyruvate + H(+) = (2S)-2-acetolactate + CO2 [RHEA:25249]
Step 2 of 4: ketol-acid reductoisomerase (NADP(+)) (EC 1.1.1.86); ketol-acid reductoisomerase [NAD(P)(+)] (EC 1.1.1.383). Genes: ilvC (GPX89_04200, A0A7K1UQ40)
  (2R)-2,3-dihydroxy-3-methylbutanoate + NADP(+) = (2S)-2-acetolactate + NADPH + H(+) [RHEA:22068]
  (2R,3R)-2,3-dihydroxy-3-methylpentanoate + NADP(+) = (S)-2-ethyl-2-hydroxy-3-oxobutanoate + NADPH + H(+) [RHEA:13493]
Step 3 of 4: dihydroxy-acid dehydratase (EC 4.2.1.9). Genes: ilvD (GPX89_04180, A0A7K1UQ25), ilvD (GPX89_27215, A0A7K1V2R5)
  (2R)-2,3-dihydroxy-3-methylbutanoate = 3-methyl-2-oxobutanoate + H2O [RHEA:24809]
  (2R,3R)-2,3-dihydroxy-3-methylpentanoate = (S)-3-methyl-2-oxopentanoate + H2O [RHEA:27694]
Step 4 of 4: branched-chain-amino-acid transaminase (EC 2.6.1.42). Genes: GPX89_34155 (A0A7K1V844)
  L-valine + 2-oxoglutarate = 3-methyl-2-oxobutanoate + L-glutamate [RHEA:24813]
  L-isoleucine + 2-oxoglutarate = (S)-3-methyl-2-oxopentanoate + L-glutamate [RHEA:24801]
  L-leucine + 2-oxoglutarate = 4-methyl-2-oxopentanoate + L-glutamate [RHEA:18321]
